# Valine, leucine and isoleucine degradation - Chryseobacterium suipulveris
KEGG pathway csup00280
Organism: Chryseobacterium suipulveris (Prokaryotes > Bacteria > Bacteroidota > Chryseobacterium)
The steps and any description are KEGG's general ones. This genome's genes are matched to them by orthology.
Only part of this genome's gene assignments is listed here.
Class: Metabolism > Amino acid metabolism

Propanoyl-CoA metabolism, propanoyl-CoA => succinyl-CoA (module M00741, partly present)
Step 1: Propanoyl-CoA => (S)-Methylmalonyl-CoA. Reaction R01859.
Step 2: (S)-Methylmalonyl-CoA <=> (R)-Methylmalonyl-CoA. (R)-Methylmalonyl-CoA <=> (S)-Methylmalonyl-CoA (R02765, EC 5.1.99.1). Catalysed by methylmalonyl-CoA/ethylmalonyl-CoA epimerase: mce (MTP09_09500).
Step 3: (R)-Methylmalonyl-CoA <=> Succinyl-CoA (R00833, EC 5.4.99.2). Catalysed by methylmalonyl-CoA mutase: scpA (MTP09_00805), MTP09_06525.

Further reactions
  L-Leucine <=> 4-Methyl-2-oxopentanoate. L-Leucine + 2-Oxoglutarate <=> 4-Methyl-2-oxopentanoate + L-Glutamate (R01090, EC 2.6.1.42). Catalysed by branched-chain amino acid aminotransferase: MTP09_08155.
  4-Methyl-2-oxopentanoate + Thiamin diphosphate => 3-Methyl-1-hydroxybutyl-ThPP. 4-Methyl-2-oxopentanoate + Thiamin diphosphate <=> 3-Methyl-1-hydroxybutyl-ThPP + CO2 (R07601, EC 1.2.4.4). Catalysed by 2-oxoisovalerate dehydrogenase E1 component: MTP09_07075.
  3-Methyl-1-hydroxybutyl-ThPP + Enzyme N6-(lipoyl)lysine <=> [Dihydrolipoyllysine-residue (2-methylpropanoyl)transferase] S-(3-methylbutanoyl)dihydrolipoyllysine + Thiamin diphosphate (R07602, EC 1.2.4.4). Catalysed by 2-oxoisovalerate dehydrogenase E1 component: MTP09_07075.
  Enzyme N6-(dihydrolipoyl)lysine => Enzyme N6-(lipoyl)lysine. Enzyme N6-(dihydrolipoyl)lysine + NAD+ <=> Enzyme N6-(lipoyl)lysine + NADH + H+ (R07618, EC 1.8.1.4). Catalysed by dihydrolipoyl dehydrogenase: lpdA (MTP09_05080), lpdA (MTP09_08655).
  3-Methylcrotonyl-CoA => 3-Methylglutaconyl-CoA. ATP + 3-Methylcrotonyl-CoA + HCO3- <=> ADP + Orthophosphate + 3-Methylglutaconyl-CoA (R04138, EC 6.4.1.4). Catalysed by 3-methylcrotonyl-CoA carboxylase beta subunit: MTP09_03260.
  (S)-3-Hydroxy-3-methylglutaryl-CoA => Acetoacetate. (S)-3-Hydroxy-3-methylglutaryl-CoA <=> Acetyl-CoA + Acetoacetate (R01360, EC 4.1.3.4). Catalysed by hydroxymethylglutaryl-CoA lyase: MTP09_01390.
  3-Methyl-2-oxobutanoic acid + Thiamin diphosphate => 2-Methyl-1-hydroxypropyl-ThPP. 3-Methyl-2-oxobutanoic acid + Thiamin diphosphate <=> 2-Methyl-1-hydroxypropyl-ThPP + CO2 (R07599, EC 1.2.4.4). Catalysed by 2-oxoisovalerate dehydrogenase E1 component: MTP09_07075.
  2-Methyl-1-hydroxypropyl-ThPP + Enzyme N6-(lipoyl)lysine <=> [Dihydrolipoyllysine-residue (2-methylpropanoyl)transferase] S-(2-methylpropanoyl)dihydrolipoyllysine + Thiamin diphosphate (R07600, EC 1.2.4.4). Catalysed by 2-oxoisovalerate dehydrogenase E1 component: MTP09_07075.
  (S)-3-Methyl-2-oxopentanoic acid + Thiamin diphosphate => 2-Methyl-1-hydroxybutyl-ThPP. (S)-3-Methyl-2-oxopentanoic acid + Thiamin diphosphate <=> 2-Methyl-1-hydroxybutyl-ThPP + CO2 (R07603, EC 1.2.4.4). Catalysed by 2-oxoisovalerate dehydrogenase E1 component: MTP09_07075.
  Enzyme N6-(lipoyl)lysine + 2-Methyl-1-hydroxybutyl-ThPP => [Dihydrolipoyllysine-residue (2-methylpropanoyl)transferase] S-(2-methylbutanoyl)dihydrolipoyllysine + Thiamin diphosphate. 2-Methyl-1-hydroxybutyl-ThPP + Enzyme N6-(lipoyl)lysine <=> [Dihydrolipoyllysine-residue (2-methylpropanoyl)transferase] S-(2-methylbutanoyl)dihydrolipoyllysine + Thiamin diphosphate (R07604, EC 1.2.4.4). Catalysed by 2-oxoisovalerate dehydrogenase E1 component: MTP09_07075.
  2-Methylacetoacetyl-CoA => Propanoyl-CoA + Acetyl-CoA. Propanoyl-CoA + Acetyl-CoA <=> CoA + 2-Methylacetoacetyl-CoA (R00927, EC 2.3.1.16). Catalysed by acetyl-CoA acyltransferase: MTP09_06460.
  Acetyl-CoA <=> Acetoacetyl-CoA. 2 Acetyl-CoA <=> CoA + Acetoacetyl-CoA (R00238, EC 2.3.1.16, 2.3.1.9). Catalysed by acetyl-CoA C-acetyltransferase: MTP09_06580; acetyl-CoA acyltransferase: MTP09_06460.
  (S)-Methylmalonate semialdehyde => Methylmalonate. (S)-Methylmalonate semialdehyde + NAD+ + H2O <=> Methylmalonate + NADH + H+ (R03869, EC 1.2.1.3). Catalysed by aldehyde dehydrogenase (NAD+): MTP09_03655, MTP09_05185.
  Acetoacetate <=> Acetoacetyl-CoA. Succinyl-CoA + Acetoacetate <=> Succinate + Acetoacetyl-CoA (R00410, EC 2.8.3.5). Catalysed by 3-oxoacid CoA-transferase subunit A: MTP09_05545; 3-oxoacid CoA-transferase subunit B: MTP09_05550.
  L-Valine <=> 3-Methyl-2-oxobutanoic acid. L-Valine + 2-Oxoglutarate <=> 3-Methyl-2-oxobutanoic acid + L-Glutamate (R01214, EC 2.6.1.42). Catalysed by branched-chain amino acid aminotransferase: MTP09_08155.
  L-Isoleucine <=> (S)-3-Methyl-2-oxopentanoic acid. L-Isoleucine + 2-Oxoglutarate <=> (S)-3-Methyl-2-oxopentanoic acid + L-Glutamate (R02199, EC 2.6.1.42). Catalysed by branched-chain amino acid aminotransferase: MTP09_08155.
